Pathway: Valine, leucine and isoleucine biosynthesis - Streptobacillus moniliformis
KEGG pathway smf00290
Organism: Streptobacillus moniliformis (Prokaryotes > Bacteria > Fusobacteriota > Streptobacillus)
Projected from a reference pathway through KEGG orthologs, so not all of it need apply to this organism.
Only part of this genome's gene assignments is listed here.
Class: Metabolism > Amino acid metabolism

[Reactions]
L-Threonine => 2-Oxobutanoate. L-Threonine <=> 2-Oxobutanoate + Ammonia (R00996, EC 4.3.1.19). Catalysed by threonine dehydratase: Smon_1331.
